Threonine and Lysine Metabolism in Actinoplanes missouriensis 431
Subsystem of EMBL GEMs Actinoplanes missouriensis 431, a genome-scale metabolic model of Actinoplanes missouriensis 431. It holds 14 reactions and 22 genes.
The model file names no subsystems; reactions are grouped by the subsystem or pathway that their identifiers have in BiGG, VMH, KEGG or MetaCyc, so a group may be only a fragment of its pathway.

reaction | equation | compartment | EC | gene rule | PMID
ASPK: Aspartate kinase | L-Aspartate + ATP <-> 4-Phospho-L-aspartate + ADP | cytosol | 2.7.2.4 | WP_014447941.1 | -
ASAD: Aspartate-semialdehyde dehydrogenase | L-Aspartate 4-semialdehyde + NADP+ + Phosphate <-> 4-Phospho-L-aspartate + H+ + NADPH | cytosol | 1.2.1.11 | WP_014441461.1 or WP_014447940.1 | -
ATHRDHr: L-allo-threonine dehydrogenase | L-Allo-threonine + NADP+ <-> L-2-Amino-3-oxobutanoate + H+ + NADPH | cytosol | 1.1.1.381 | WP_014447708.1 | -
HSDy: Homoserine dehydrogenase (NADPH) | L-Homoserine + NADP+ <-> L-Aspartate 4-semialdehyde + H+ + NADPH | cytosol | 1.1.1.3 | WP_014447330.1 | -
DHDPS: Dihydrodipicolinate synthase | L-Aspartate 4-semialdehyde + Pyruvate -> 2,3-Dihydrodipicolinate + H+ + 2 H2O | cytosol | - | WP_014442576.1 or WP_014447041.1 | -
DHDPRy: Dihydrodipicolinate reductase (NADPH) | 2,3-Dihydrodipicolinate + H+ + NADPH -> NADP+ + 2,3,4,5-Tetrahydrodipicolinate | cytosol | 1.3.1.26 | WP_014447056.1 | -
THDPS: Tetrahydrodipicolinate succinylase | H2O + Succinyl-CoA + 2,3,4,5-Tetrahydrodipicolinate -> CoA + N-Succinyl-2-L-amino-6-oxoheptanedioate | cytosol | 2.3.1.117 | WP_014447459.1 | -
SDPTA: Succinyldiaminopimelate transaminase | 2-Oxoglutarate + N-Succinyl-LL-2,6-diaminoheptanedioate <-> L-Glutamate + N-Succinyl-2-L-amino-6-oxoheptanedioate | cytosol | 2.6.1.17 | WP_014440776.1 or WP_083888762.1 | -
HSK: Homoserine kinase | ATP + L-Homoserine -> ADP + H+ + O-Phospho-L-homoserine | cytosol | 2.7.1.39 | WP_014447322.1 | -
THRS: Threonine synthase | H2O + O-Phospho-L-homoserine -> Phosphate + L-Threonine | cytosol | 4.2.3.1 | WP_014447331.1 or WP_014447812.1 | -
SDPDS: Succinyl-diaminopimelate desuccinylase | H2O + N-Succinyl-LL-2,6-diaminoheptanedioate -> LL-2,6-Diaminoheptanedioate + Succinate | cytosol | 3.5.1.18 | WP_014444090.1 or WP_014445507.1 or WP_014446257.1 | -
DAPE: Diaminopimelate epimerase | LL-2,6-Diaminoheptanedioate <-> Meso-2,6-Diaminoheptanedioate | cytosol | 5.1.1.7 | WP_041831559.1 | -
DAPDC: Diaminopimelate decarboxylase | Meso-2,6-Diaminoheptanedioate + H+ -> CO2 + L-Lysine | cytosol | 4.1.1.20 | WP_014441960.1 or WP_014444302.1 or WP_014447329.1 | -
LYSDC: Lysine decarboxylase | H+ + L-Lysine -> 1,5-Diaminopentane + CO2 | cytosol | 4.1.1.18 | WP_014443451.1 | -

Genes: WP_014441461.1, WP_014447940.1, WP_014447941.1, WP_014447708.1, WP_014441960.1, WP_014444302.1, WP_014447329.1, WP_041831559.1, WP_014447056.1, WP_014442576.1, WP_014447041.1, WP_014447330.1, WP_014447322.1, WP_014443451.1, WP_014444090.1, WP_014445507.1, WP_014446257.1, WP_014440776.1, WP_083888762.1, WP_014447459.1, WP_014447331.1, WP_014447812.1